# Benzoate degradation - Fulvivirga ulvae
KEGG pathway fua00362
Organism: Fulvivirga ulvae (Prokaryotes > Bacteria > Bacteroidota > Fulvivirga)
Derived from the reference map by orthology, which does not show that the pathway is active here.
Class: Metabolism > Xenobiotics biodegradation and metabolism

Reactions
2-Oxo-2,3-dihydrofuran-5-acetate => 3-Oxoadipate. 2-Oxo-2,3-dihydrofuran-5-acetate + H2O <=> 3-Oxoadipate (R02991, EC 3.1.1.24). Catalysed by 3-oxoadipate enol-lactonase: LVD17_25830.
4-Hydroxy-2-oxopentanoate => Acetaldehyde + Pyruvate. Acetaldehyde + Pyruvate <=> 4-Hydroxy-2-oxopentanoate (R00750, EC 4.1.3.39). Catalysed by 4-hydroxy 2-oxovalerate aldolase: LVD17_10815, LVD17_25545.
2-Hydroxymuconate semialdehyde => 2-Hydroxymuconate. 2-Hydroxymuconate semialdehyde + NAD+ + H2O <=> 2-Hydroxymuconate + NADH + H+ (R02762, EC 1.2.1.85). Catalysed by aminomuconate-semialdehyde/2-hydroxymuconate-6-semialdehyde dehydrogenase: LVD17_06190.
2-Hydroxymuconate <=> gamma-Oxalocrotonate (R03966, EC 5.3.2.6). Catalysed by 4-oxalocrotonate tautomerase: LVD17_15425.
3-Oxoadipyl-CoA => Succinyl-CoA + Acetyl-CoA. Succinyl-CoA + Acetyl-CoA <=> CoA + 3-Oxoadipyl-CoA (R00829, EC 2.3.1.16). Catalysed by acetyl-CoA acyltransferase: LVD17_08740.
3,4-Dihydroxybenzoate => 3-Carboxy-cis,cis-muconate. 3,4-Dihydroxybenzoate + Oxygen <=> 3-Carboxy-cis,cis-muconate (R01631, EC 1.13.11.3). Catalysed by protocatechuate 3,4-dioxygenase, alpha subunit: LVD17_27455.
3-Hydroxypimeloyl-CoA => 3-Oxopimeloyl-CoA. 3-Hydroxypimeloyl-CoA + NAD+ <=> 3-Oxopimeloyl-CoA + NADH + H+ (R05305, EC 1.1.1.35). Catalysed by 3-hydroxyacyl-CoA dehydrogenase: LVD17_08750.
3-Oxopimeloyl-CoA => Glutaryl-CoA. 3-Oxopimeloyl-CoA + CoA <=> Glutaryl-CoA + Acetyl-CoA (R05586, EC 2.3.1.16). Catalysed by acetyl-CoA acyltransferase: LVD17_08740.
Glutaryl-CoA => Crotonoyl-CoA. Glutaryl-CoA + Electron-transferring flavoprotein <=> Crotonoyl-CoA + Reduced electron-transferring flavoprotein + CO2 (R02488, EC 1.3.8.6). Catalysed by glutaryl-CoA dehydrogenase: LVD17_25240.
Crotonoyl-CoA => (S)-3-Hydroxybutanoyl-CoA. (S)-3-Hydroxybutanoyl-CoA <=> Crotonoyl-CoA + H2O (R03026, EC 4.2.1.17). Catalysed by enoyl-CoA hydratase: LVD17_03980.
(S)-3-Hydroxybutanoyl-CoA => Acetoacetyl-CoA. (S)-3-Hydroxybutanoyl-CoA + NADP+ <=> Acetoacetyl-CoA + NADPH + H+ (R01976, EC 1.1.1.157). Catalysed by 3-hydroxybutyryl-CoA dehydrogenase: LVD17_10755, LVD17_11665, LVD17_20850, LVD17_26665.
Acetoacetyl-CoA => Acetyl-CoA. 2 Acetyl-CoA <=> CoA + Acetoacetyl-CoA (R00238, EC 2.3.1.16, 2.3.1.9). Catalysed by acetyl-CoA C-acetyltransferase: LVD17_12895, LVD17_22865, LVD17_25860; acetyl-CoA acyltransferase: LVD17_08740.
